Organism: Pseudomonas deceptionensis. Proteins placed by automatic annotation (unreviewed entries).

Sub-pathway: (S)-allantoin from urate
Step 3 of 3: 2-oxo-4-hydroxy-4-carboxy-5-ureidoimidazoline decarboxylase (EC 4.1.1.97). Genes: SAMN04489800_3940 (A0A0J6G9Q5)
  5-hydroxy-2-oxo-4-ureido-2,5-dihydro-1H-imidazole-5-carboxylate + H(+) = (S)-allantoin + CO2 [RHEA:26301]

Pathway: urate degradation (purine metabolism) in Pseudomonas deceptionensis.
